Glycerophospholipid metabolism in Cohnella massiliensis
Subsystem of 1816691.3 (emmamglass/ProbioticsAndWomensHealth), a genome-scale metabolic model of Cohnella massiliensis. It holds 21 reactions and 26 genes.
The model file names no subsystems; reactions are grouped by the subsystem or pathway that their identifiers have in BiGG, VMH, KEGG or MetaCyc, so a group may be only a fragment of its pathway.
Gene identifiers with a prefix, such as brc:BCCGELA001_19185, appear to be sequence matches in KEGG and can belong to other species.

- Lecithin + H2O ⇌ Choline + H+ + 1,2-diacyl-sn-glycerol 3-phosphate in the cytosol. Phosphatidylcholine phosphatidohydrolase (EC 3.1.4.4), encoded by brc:BCCGELA001_19185 or psin:CAK95_21780 or aoz:HUE56_05330 or mej:Q7A_425 or kcr:Kcr_0268.
- Phosphatidylethanolamine + H2O ⇌ 1,2-diacyl-sn-glycerol 3-phosphate + H+ + Aminoethanol in the cytosol. Phosphatidylethanolamine phosphatidohydrolase (EC 3.1.4.4), encoded by brc:BCCGELA001_19185 or psin:CAK95_21780 or aoz:HUE56_05330 or mej:Q7A_425 or kcr:Kcr_0268.
- CTP + 1,2-diacyl-sn-glycerol 3-phosphate ⇌ PPi + CDP-diacylglycerol in the cytosol. CTP:phosphatidate cytidyltransferase (EC 2.7.7.41), encoded by cohn:KCTCHS21_38020.
- CDP-diacylglycerol + Phosphatidylglycerol ⇌ Cardiolipin + CMP + H+ in the cytosol. Cdp-Diacylglycerol:Phosphatidylglycerol 3-Phosphatidyltransferase (EC 2.7.8.-), encoded by coh:EAV92_17415.
- 2 Phosphatidylglycerol ⇌ Cardiolipin + Glycerol in the cytosol. cardiolipin synthase (EC 2.7.8.-), encoded by pbk:Back11_42780 or rmu:RMDY18_18070 or xph:XppCFBP6546_13635 or pbj:VN24_08720.
- Glycerol-3-phosphate + CDP-diacylglycerol ⇌ CMP + H+ + Phosphatidylglycerophosphate in the cytosol. CDPdiacylglycerol:sn-glycerol-3-phosphate 3-phosphatidyltransferase (EC 2.7.8.5), encoded by coh:EAV92_05375.
- Phosphatidylglycerophosphate + H2O ⇌ Phosphatidylglycerol + Phosphate in the cytosol. Phosphatidylglycerophosphate phosphohydrolase (EC 3.1.3.27), encoded by bpu:BPUM_2891.
- H+ + ps_BS ⇌ CO2 + Phosphatidylethanolamine in the cytosol. Phsophatidyl-L-serine carboxy-lyase (EC 4.1.1.65), encoded by cohn:KCTCHS21_44300.
- L-1-Lysophosphatidylethanolamine + H2O ⇌ Carboxylic acid + H+ + Glycerophosphoethanolamine in the cytosol. L-2-Lysophosphatidylethanolamine aldehydohydrolase (EC 3.1.1.5), encoded by dal:Dalk_2094.
- L-2-Lysophosphatidylethanolamine + H2O ⇌ Carboxylic acid + H+ + Glycerophosphoethanolamine in the cytosol. 1-Acyl-sn-glycero-3-phosphoethanolamine aldehydohydrolase (EC 3.1.1.5), encoded by dal:Dalk_2094.
- 2-Lysolecithin + H2O ⇌ Carboxylic acid + H+ + Glycerophosphocholine in the cytosol. 2-Lysophosphatidylcholine Acylhydrolase (EC 3.1.1.5), encoded by dal:Dalk_2094.
- Glycerophosphocholine + H2O → H+ + Glycerol-3-phosphate + Choline in the cytosol. Sn-Glycero-3-Phosphocholine Glycerophosphohydrolase (EC 3.1.4.2, 3.1.4.46), encoded by dva:DAD186_20950 or cohn:KCTCHS21_36170 or pow:IJ21_45490 or bcf:bcf_13095 or cohn:KCTCHS21_42430 or vbc:C5Q97_05560.
- NAD + Glycerol-3-phosphate ⇌ NADH + H+ + Glycerone-phosphate in the cytosol. 1.1.1.8-RXN (EC 1.1.1.94), encoded by cohn:KCTCHS21_25820.
- NADP + Glycerol-3-phosphate ⇌ NADPH + H+ + Glycerone-phosphate in the cytosol. Glycerol-3-Phosphate Dehydrogenase (Nad(P)+)-(Nadp) (EC 1.1.1.94), encoded by cohn:KCTCHS21_25820.
- FAD + Glycerol-3-phosphate ⇌ Glycerone-phosphate + FADH2 in the cytosol. RXN-6841 (EC 1.1.5.3, 1.1.99.5), encoded by coh:EAV92_23220.
- DL-Glyceryl 1-phosphate + NAD ⇌ NADH + H+ + Glycerone-phosphate in the cytosol. Sn-Glycerol-1-Phosphate:Nad 2-Oxidoreductase (EC 1.1.1.261), encoded by paeh:H70357_27015.
- NADP + DL-Glyceryl 1-phosphate ⇌ NADPH + H+ + Glycerone-phosphate in the cytosol. Sn-Glycerol-1-Phosphate:Nadp 2-Oxidoreductase (EC 1.1.1.261), encoded by paeh:H70357_27015.
- Glycerol-3-phosphate + Geranylgeranyl diphosphate → sn-3-O-(Geranylgeranyl)glycerol 1-phosphate + PPi + H+ in the cytosol. Geranylgeranyl Diphosphate:Sn-Glyceryl Phosphate Geranylgeranyltransferase (EC 2.5.1.41), encoded by mem:Memar_0769.
- Geranylgeranyl diphosphate + sn-3-O-(Geranylgeranyl)glycerol 1-phosphate → 2,3-Bis-O-(geranylgeranyl)glycerol 1-phosphate + PPi + H+ in the cytosol. Geranylgeranyl Diphosphate:Sn-3-O-(Geranylgeranyl)Glycerol 1-Phosphate Geranylgeranyltransferase (EC 2.5.1.42), encoded by pto:PTO0182.
- 3-Lysolecithin + H2O ⇌ H+ + Glycerophosphocholine + Fatty acid in the cytosol. 2-Acyl-sn-glycero-3-phosphocholine acylhydrolase (EC 3.1.1.5), encoded by dal:Dalk_2094.
- Glycerophosphoethanolamine + H2O → Glycerol-3-phosphate + H+ + Aminoethanol in the cytosol. Glycerophosphodiester phosphodiesterase (Glycerophosphoethanolamine) (EC 3.1.4.2, 3.1.4.46), encoded by dva:DAD186_20950 or cohn:KCTCHS21_36170 or pow:IJ21_45490 or bcf:bcf_13095 or cohn:KCTCHS21_42430 or vbc:C5Q97_05560.

Genes: brc:BCCGELA001_19185, psin:CAK95_21780, aoz:HUE56_05330, mej:Q7A_425, kcr:Kcr_0268, bpu:BPUM_2891, dva:DAD186_20950, cohn:KCTCHS21_36170, pow:IJ21_45490, bcf:bcf_13095, cohn:KCTCHS21_42430, vbc:C5Q97_05560, cohn:KCTCHS21_38020, cohn:KCTCHS21_44300, pbk:Back11_42780, rmu:RMDY18_18070, xph:XppCFBP6546_13635, pbj:VN24_08720, coh:EAV92_17415, coh:EAV92_05375, dal:Dalk_2094, cohn:KCTCHS21_25820, coh:EAV92_23220, mem:Memar_0769, pto:PTO0182, paeh:H70357_27015